Organism: Polynucleobacter victoriensis. Proteins placed by automatic annotation (unreviewed entries).

Sub-pathway: FMN from riboflavin (ATP route)
Step 1 of 1: riboflavin kinase (EC 2.7.1.26); FAD synthase (EC 2.7.7.2). Genes: SAMN06295916_1225 (A0A212TGZ6)
  riboflavin + ATP = FMN + ADP + H(+) [RHEA:14357]
  FMN + ATP + H(+) = FAD + diphosphate [RHEA:17237]

Pathway: FMN biosynthesis (cofactor biosynthesis) in Polynucleobacter victoriensis.
